L-arginine biosynthesis in Anseongella ginsenosidimutans

Class: Amino-acid biosynthesis. Proteins placed by automatic annotation (unreviewed entries).

Sub-pathway: N(2)-acetyl-L-ornithine from L-glutamate
Step 2 of 4: acetylglutamate kinase (EC 2.7.2.8). Genes: argB (EDD80_102307, A0A4R3KVY1)
  N-acetyl-L-glutamate + ATP = N-acetyl-L-glutamyl 5-phosphate + ADP [RHEA:14629]
Step 3 of 4: N-acetyl-gamma-glutamyl-phosphate reductase (EC 1.2.1.38). Genes: argC (EDD80_102311, A0A4R3KVD4)
  N-acetyl-L-glutamate 5-semialdehyde + phosphate + NADP(+) = N-acetyl-L-glutamyl 5-phosphate + NADPH + H(+) [RHEA:21588]

Sub-pathway: carbamoyl phosphate from bicarbonate
Step 1 of 1: carbamoyl-phosphate synthase (glutamine-hydrolyzing) (EC 6.3.5.5). Genes: carA (EDD80_108115, A0A4R3KPM1)
  hydrogencarbonate + L-glutamine + 2 ATP + H2O = carbamoyl phosphate + L-glutamate + 2 ADP + phosphate + 2 H(+) [RHEA:18633]
  L-glutamine + H2O = L-glutamate + NH4(+) [RHEA:15889]

Sub-pathway: L-arginine from L-ornithine and carbamoyl phosphate
Step 3 of 3: argininosuccinate lyase (EC 4.3.2.1). Genes: EDD80_102305 (A0A4R3KYP2)
  2-(N(omega)-L-arginino)succinate = fumarate + L-arginine [RHEA:24020]

Not placed at a step:
Member: N-succinylornithine carbamoyltransferase (EC 2.1.3.11). Genes: argF' (EDD80_102308, A0A4R3KUX8)
  N(2)-succinyl-L-ornithine + carbamoyl phosphate = N(2)-succinyl-L-citrulline + phosphate + H(+) [RHEA:25884]
Other members. Genes: EDD80_102312 (A0A4R3KUL7)
